Chromatin organisation > nucleosome remodeling > SWI/SNF chromatin remodeling complexes > BAF-type modules
Solanum lycopersicum, MapMan bin assignment (PLAZA 5.0)

Identifier: 12.4.1.2
Parent bin: Chromatin organisation > nucleosome remodeling > SWI/SNF chromatin remodeling complexes
Child terms with annotated genes: Chromatin organisation > nucleosome remodeling > SWI/SNF chromatin remodeling complexes > BAF-type modules > component AN3/GIF (3); Chromatin organisation > nucleosome remodeling > SWI/SNF chromatin remodeling complexes > BAF-type modules > component BRD (3); Chromatin organisation > nucleosome remodeling > SWI/SNF chromatin remodeling complexes > BAF-type modules > component BCL7B (3); Chromatin organisation > nucleosome remodeling > SWI/SNF chromatin remodeling complexes > BAF-type modules > component GLTSCR (1)

Chromatin organisation > nucleosome remodeling > SWI/SNF chromatin remodeling complexes > BAF-type modules > component AN3/GIF (3):
LOC101251372, LOC101267451, Solyc11g006230.3

Chromatin organisation > nucleosome remodeling > SWI/SNF chromatin remodeling complexes > BAF-type modules > component BRD (3):
LOC101253085 LOC101247829 LOC101245078

Chromatin organisation > nucleosome remodeling > SWI/SNF chromatin remodeling complexes > BAF-type modules > component BCL7B (3):
- LOC101262609 (uncharacterized LOC101262609)
- LOC101246405 (uncharacterized LOC101246405)
- LOC101252348 (uncharacterized LOC101252348)

Chromatin organisation > nucleosome remodeling > SWI/SNF chromatin remodeling complexes > BAF-type modules > component GLTSCR (1):
- LOC101261996 (uncharacterized LOC101261996)
